A KEGG organism pathway
Organism: Desulfolutivibrio sulfodismutans (Prokaryotes > Bacteria > Thermodesulfobacteriota > Desulfolutivibrio)
Derived from the reference map by orthology, which does not show that the pathway is active here.

Reaction sequence 1
1) D-Glucose 1-phosphate => dTDP-glucose. dTTP + D-Glucose 1-phosphate <=> Diphosphate + dTDP-glucose (R02328, EC 2.7.7.24). Catalysed by glucose-1-phosphate thymidylyltransferase: rfbA (GD606_16175).
2) dTDP-glucose => dTDP-4-oxo-6-deoxy-D-glucose. dTDP-glucose <=> dTDP-4-oxo-6-deoxy-D-glucose + H2O (R06513, EC 4.2.1.46). Catalysed by dTDP-glucose 4,6-dehydratase: rfbB (GD606_08145).
3) dTDP-4-oxo-6-deoxy-D-glucose <=> dTDP-4-dehydro-beta-L-rhamnose (R06514, EC 5.1.3.13). Catalysed by dTDP-4-dehydrorhamnose 3,5-epimerase: rfbC (GD606_06030), GD606_19865.
4) dTDP-4-dehydro-beta-L-rhamnose => dTDP-L-rhamnose. dTDP-L-rhamnose + NADP+ <=> dTDP-4-dehydro-beta-L-rhamnose + NADPH + H+ (R02777, EC 1.1.1.133). Catalysed by dTDP-4-dehydrorhamnose reductase: rfbD (GD606_08140).

Compounds on the reference map, across all species
D-Glucose 1-phosphate; dTDP-4-dehydro-beta-L-rhamnose; dTDP-glucose; dTDP-6-deoxy-beta-L-talose; dTDP-L-rhamnose; dTDP-4-amino-4,6-dideoxy-D-glucose; dTDP-D-glucuronate; dTDP-3,4-dioxo-2,6-dideoxy-D-glucose; dTDP-D-fucose; dTDP-4-dimethylamino-4,6-dideoxy-5-C-methyl-D-allose; dTDP-4-oxo-5-C-methyl-L-rhamnose; dTDP-4-amino-4,6-dideoxy-5-C-methyl-D-allose; dTDP-4-oxo-6-deoxy-D-glucose; dTDP-3-oxo-6-deoxy-D-glucose; dTDP-3-oxo-4,6-dideoxy-D-glucose; dTDP-3-amino-3,4,6-trideoxy-D-glucose; dTDP-D-desosamine; dTDP-6-deoxy-D-allose; dTDP-3-methyl-4-oxo-2,6-dideoxy-L-allose; dTDP-L-mycarose; Maltol; dTDP-L-megosamine; dTDP-L-olivose; dTDP-L-oleandrose; dTDP-4-oxo-2,6-dideoxy-D-glucose; dTDP-3-amino-3,6-dideoxy-D-glucose; dTDP-4-oxo-6-deoxy-D-allose; dTDP-4-oxo-2,6-dideoxy-L-mannose; dTDP-4-oxo-2,6-dideoxy-D-allose; dTDP-D-mycaminose; dTDP-3-amino-2,3,6-trideoxy-4-keto-D-glucose; dTDP-5-dimethyl-L-lyxose; dTDP-3-oxo-2,6-dideoxy-D-glucose; dTDP-2,6-dideoxy-D-kanosamine; dTDP-D-angolosamine; dTDP-4-oxo-2,3,6-trideoxy-D-glucose; dTDP-4-amino-2,3,4,6-tetradeoxy-D-glucose; dTDP-D-forosamine; dTDP-3-methyl-4-oxo-2,6-dideoxy-D-glucose; dTDP-3-amino-3,6-dideoxy-alpha-D-galactopyranose; dTDP-3-dimethylamino-3,6-dideoxy-alpha-D-galactopyranose; dTDP-3-dehydro-6-deoxy-alpha-D-galactopyranose; dTDP-3-acetamido-3,6-dideoxy-alpha-D-galactopyranose; dTDP-alpha-D-fucofuranose; dTDP-3-O-methyl-4-oxo-2,6-dideoxy-L-mannose; dTDP-3-N,N-dimethylamino-2,3,6-trideoxy-4-keto-D-glucose; dTDP-3-N,N-dimethylamino-4-oxo-2,3,6-trideoxy-L-allose; dTDP-4-hydroxyamino-4,6-dideoxy-alpha-D-glucose; dTDP-4-deoxy-4-thio-alpha-D-digitoxose; dTDP-3-O-methyl-beta-L-rhamnose; dTDP-4-oxo-alpha-D-xylose; dTDP-4-oxo-2-deoxy-alpha-D-pentos-2-ene; dTDP-4-oxo-2-deoxy-beta-L-xylose; dTDP-4-amino-2,4-dideoxy-beta-L-xylose; dTDP-4-methylamino-2,4-dideoxy-beta-L-xylose; dTDP-4-ethylamino-3-O-methyl-2,4-dideoxy-L-threo-pentopyranose; dTDP-3-methyl-4-oxo-alpha-D-ribopyranose; dTDP-madurosamine

This pathway is Polyketide sugar unit biosynthesis - Desulfolutivibrio sulfodismutans.
KEGG pathway dsd00523
Class: Metabolism > Metabolism of terpenoids and polyketides

Modules complete in this genome
dTDP-L-Rha biosynthesis, Glc-1P => dTDP-L-Rha (M00793)

Related pathways
Novobiocin biosynthesis; Amino sugar and nucleotide sugar metabolism; Streptomycin biosynthesis
